Organism: Anopheles epiroticus. Proteins placed by automatic annotation (unreviewed entries).

Sub-pathway: glutaryl-CoA from L-lysine
Step 1 of 6: saccharopine dehydrogenase (NADP(+), L-lysine-forming) (EC 1.5.1.8); saccharopine dehydrogenase (NAD(+), L-glutamate-forming) (EC 1.5.1.9). Genes: AEPI001730 (A0A182P494)
  L-saccharopine + NADP(+) + H2O = L-lysine + 2-oxoglutarate + NADPH + H(+) [RHEA:19373]
  L-saccharopine + NAD(+) + H2O = (S)-2-amino-6-oxohexanoate + L-glutamate + NADH + H(+) [RHEA:24520]

Not placed at a step:
Other members. Genes: AEPI001689 (A0A182P453)

Pathway: L-lysine degradation via saccharopine pathway (amino-acid degradation) in Anopheles epiroticus.
